# Lipid metabolism > glycerolipid biosynthesis > phosphatidylethanolamine > mitochondrial phosphatidylserine decarboxylation pathway > membrane juxtaposition-dependent route

Organism: Schrenkiella parvula
Source: MapMan bin assignment (PLAZA 5.0)

Lipid metabolism > glycerolipid biosynthesis > phosphatidylethanolamine > mitochondrial phosphatidylserine decarboxylation pathway > membrane juxtaposition-dependent route > MICOS complex (4):
- Sp6g31350
- Sp5g27250
- Sp7g36200
- Sp1g20030

Identifier: 5.2.4.3.2
Parent bin: Lipid metabolism > glycerolipid biosynthesis > phosphatidylethanolamine > mitochondrial phosphatidylserine decarboxylation pathway
Child terms with annotated genes: Lipid metabolism > glycerolipid biosynthesis > phosphatidylethanolamine > mitochondrial phosphatidylserine decarboxylation pathway > membrane juxtaposition-dependent route > MICOS complex (4)
